Gut microbiome atlas model msp_1251: Citrate cycle (TCA cycle)
Organism: unclassified Oscillibacter (metagenomic species pangenome msp_1251)
8 reactions.
The model file names no subsystems; reactions are grouped by the subsystem or pathway that their identifiers have in BiGG, VMH, KEGG or MetaCyc, so a group may be only a fragment of its pathway.

reaction | equation | compartment | EC | gene rule | PMID
Oxalosuccinate:NADP+ oxidoreductase (decarboxylating) | H+ + Oxalosuccinate => CO2 + 2-Oxoglutarate | cytosol | 1.1.1.42 | - | -
2-oxoglutarate:ferredoxin oxidoreductase (decarboxylating) | CoA + 2-Oxoglutarate + 2 Oxidizedferredoxin => CO2 + 2 H+ + Succinyl-CoA + 2 Reducedferredoxin | cytosol | 1.2.7.3 | - | -
Pyruvate:carbon-dioxide ligase (ADP-forming) | ATP + Pyruvate + H2CO3 <=> ADP + Phosphate + Oxaloacetate + H+ | cytosol | 6.4.1.1 | - | -
Citrate oxaloacetate-lyase ((pro-3S)-CH2COO- -> acetyl-CoA) | H2O + Acetyl-CoA + Oxaloacetate => CoA + H+ + Citrate | cytosol | 2.3.3.1, 2.3.3.3, 4.1.3.7 | - | -
citrate hydro-lyase | Citrate <=> H2O + cis-Aconitate | cytosol | 4.2.1.3, 4.2.1.4 | - | -
isocitrate hydro-lyase | Isocitrate <=> H2O + cis-Aconitate | cytosol | 4.2.1.3 | - | -
(S)-Malate hydro-lyase | L-Malate <=> H2O + Fumarate | cytosol | 4.2.1.2 | - | -
Isocitrate:NADP+ oxidoreductase (decarboxylating) | NADPH + H+ + Oxalosuccinate => NADP + Isocitrate | cytosol | 1.1.1.42 | - | -